Q5NBN4
Organism: Oryza sativa Japonica Group

Receptors in cell-cell communication lists:
Os02g0736500: listed by PlantPhoneDB; from orthologs